L-isoleucine biosynthesis III in Desmarestia herbacea
Subsystem of 16bestgem Desmarestia herbacea MALE, a genome-scale metabolic model of Desmarestia herbacea. It holds 4 reactions and 10 genes.

- H+ + pyruvate + 2-oxobutanoate -> (S)-2-aceto-2-hydroxybutanoate + CO2 in the cytosol. 2-aceto-2-hydroxy-butyrate synthase, encoded by (D_herbacea_M_contig982_16200_1) or (D_herbacea_M_contig1445_2624_1) or (D_herbacea_M_contig41_10448_1) or (D_herbacea_M_contig6_13242_1).
- H+ + (S)-2-aceto-2-hydroxybutanoate + NADPH -> (R)-2,3-dihydroxy-3-methylpentanoate + NADP+ in the cytosol. ketol-acid reductoisomerase (2-Acetolactate), encoded by (D_herbacea_M_contig268_7233_1) or (D_herbacea_M_contig4_10104_1).
- (R)-2,3-dihydroxy-3-methylpentanoate -> (3S)-3-methyl-2-oxopentanoate + H2O in the cytosol. 2,3-Dihydroxy-3-methylvalerate dehydratase, encoded by D_herbacea_M_contig50_11942_1.
- L-isoleucine + 2-oxoglutarate <-> (3S)-3-methyl-2-oxopentanoate + L-glutamate in the cytosol. L-Isoleucine:2-oxoglutarate aminotransferase, encoded by (D_herbacea_M_contig23_6197_1) or (D_herbacea_M_contig328_8784_1) or (D_herbacea_M_contig35_9173_1).

Genes: D_herbacea_M_contig268_7233_1, D_herbacea_M_contig4_10104_1, D_herbacea_M_contig982_16200_1, D_herbacea_M_contig1445_2624_1, D_herbacea_M_contig41_10448_1, D_herbacea_M_contig6_13242_1, D_herbacea_M_contig23_6197_1, D_herbacea_M_contig328_8784_1, D_herbacea_M_contig35_9173_1, D_herbacea_M_contig50_11942_1